A KEGG organism pathway
Organism: Caminibacter mediatlanticus (Prokaryotes > Bacteria > Campylobacterota > Caminibacter)
Projected from a reference pathway through KEGG orthologs, so not all of it need apply to this organism.

Reactions
Benzoyl phosphate => Benzoate. Benzoyl phosphate + H2O <=> Benzoate + Orthophosphate (R01421, EC 3.6.1.7). Catalysed by acylphosphatase: FE773_05875.
Phenol => 4-Hydroxybenzoate. 4-Hydroxybenzoate <=> Phenol + CO2 (R01238, EC 4.1.1.61). Catalysed by flavin prenyltransferase: FE773_06780.

This pathway is Aminobenzoate degradation - Caminibacter mediatlanticus.
KEGG pathway cmed00627
Class: Metabolism > Xenobiotics biodegradation and metabolism
